Transport, Inner Membrane in Leptospira biflexa serovar Patoc strain Patoc 1 Paris
Subsystem of EMBL GEMs Leptospira biflexa serovar Patoc strain Patoc 1 Paris, a genome-scale metabolic model of Leptospira biflexa serovar Patoc strain Patoc 1 Paris. It holds 79 reactions and 25 genes.
The model file names no subsystems; reactions are grouped by the subsystem or pathway that their identifiers have in BiGG, VMH, KEGG or MetaCyc, so a group may be only a fragment of its pathway.

reaction | equation | compartment | EC | gene rule | PMID
2-Acyl-sn-glycero-3-phosphoethanolamine (n-C18:0) transporter via facilitated diffusion (periplasm) | 2-Acyl-sn-glycero-3-phosphoethanolamine (n-C18:0) [periplasm] → 2-Acyl-sn-glycero-3-phosphoethanolamine (n-C18:0) [cytosol] | several | - | - | -
2-Acyl-sn-glycero-3-phosphoglycerol (n-C14:0) transporter via facilitated diffusion (periplasm) | 2-Acyl-sn-glycero-3-phosphoglycerol (n-C14:0) [periplasm] → 2-Acyl-sn-glycero-3-phosphoglycerol (n-C14:0) [cytosol] | several | - | - | -
2-Acyl-sn-glycero-3-phosphoglycerol (n-C14:1) transporter via facilitated diffusion (periplasm) | 2-Acyl-sn-glycero-3-phosphoglycerol (n-C14:1) [periplasm] → 2-Acyl-sn-glycero-3-phosphoglycerol (n-C14:1) [cytosol] | several | - | - | -
2-Acyl-sn-glycero-3-phosphoglycerol (n-C16:1) transporter via facilitated diffusion (periplasm) | 2-Acyl-sn-glycero-3-phosphoglycerol (n-C16:1) [periplasm] → 2-Acyl-sn-glycero-3-phosphoglycerol (n-C16:1) [cytosol] | several | - | - | -
2-Acyl-sn-glycero-3-phosphoglycerol (n-C18:0) transporter via facilitated diffusion (periplasm) | 2-Acyl-sn-glycero-3-phosphoglycerol (n-C18:0) [periplasm] → 2-Acyl-sn-glycero-3-phosphoglycerol (n-C18:0) [cytosol] | several | - | - | -
3,4DHBZ1t LPAREN pp RPAREN | H+ [periplasm] + 3,4-Dihydroxybenzoate [periplasm] ⇌ H+ [cytosol] + 3,4-Dihydroxybenzoate [cytosol] | several | - | WP_012389887.1 | -
D-alanyl-D-alanine (DalaDala) transport via ABC system (periplasm) | ATP [cytosol] + H2O [cytosol] + D-Alanyl-D-alanine [periplasm] → ADP [cytosol] + D-Alanyl-D-alanine [cytosol] + H+ [cytosol] + Phosphate [cytosol] | several | - | - | -
Arsenite transporter via sodium antiport (periplasm) | Arsenite [cytosol] + Sodium [periplasm] → Sodium [cytosol] + Arsenite [periplasm] | several | - | WP_012389801.1 | -
L-aspartate transport in via proton symport (periplasm) | L-Aspartate [periplasm] + H+ [periplasm] → L-Aspartate [cytosol] + H+ [cytosol] | several | - | WP_012390358.1 | -
Butanol transport via proton symport (periplasm) | H+ [periplasm] + Butanol [periplasm] ⇌ H+ [cytosol] + Butanol [cytosol] | several | - | - | -
L-Cysteinylglycine (Cys-Gly) transport via ABC system (periplasm) | ATP [cytosol] + H2O [cytosol] + Cys-Gly [periplasm] → ADP [cytosol] + Cys-Gly [cytosol] + H+ [cytosol] + Phosphate [cytosol] | several | - | - | -
CO2 transporter via diffusion (periplasm) | CO2 [periplasm] ⇌ CO2 [cytosol] | several | - | none (spontaneous) | -
Chromate transport via ABC system (periplasm) | ATP [cytosol] + H2O [cytosol] + Chromate [periplasm] → ADP [cytosol] + H+ [cytosol] + Phosphate [cytosol] + Chromate [cytosol] | several | - | WP_012388182.1 and WP_012388183.1 and WP_012388185.1 and WP_041769981.1 | -
Ethanol reversible transport via diffusion (periplasm) | Ethanol [periplasm] ⇌ Ethanol [cytosol] | several | - | none (spontaneous) | -
Fatty-acid--CoA ligase (isobutanoate transport via vectoral Co-A coupling) | ATP [cytosol] + Coenzyme A [cytosol] + H+ [periplasm] + Isobutyrate [periplasm] → AMP [cytosol] + H+ [cytosol] + Diphosphate [cytosol] + Isobutyryl-CoA [cytosol] | several | - | - | -
Fatty-acid--CoA ligase (butanoate transport via vectoral Co-A coupling) | ATP [cytosol] + Coenzyme A [cytosol] + Butyrate (n-C4:0) [periplasm] + H+ [periplasm] → AMP [cytosol] + Butanoyl-CoA [cytosol] + H+ [cytosol] + Diphosphate [cytosol] | several | - | - | -
Iron (II) transport via ABC system (GTP) (periplasm) | GTP [cytosol] + H2O [cytosol] + Fe2+ [periplasm] → Fe2+ [cytosol] + GDP [cytosol] + H+ [cytosol] + Phosphate [cytosol] | several | - | WP_012389083.1 | -
Iron (III) transport via ABC system (GTP) (periplasm) | GTP [cytosol] + H2O [cytosol] + Fe3+ [periplasm] → Fe3+ [cytosol] + GDP [cytosol] + H+ [cytosol] + Phosphate [cytosol] | several | - | WP_012389083.1 | -
Enterochelin transport (secretion) | Enterochelin [cytosol] + H+ [periplasm] → H+ [cytosol] + Enterochelin [periplasm] | several | - | WP_012389043.1 | -
Sn-glycerol-3-phosphoethanolamine transport via ABC system (periplasm) | ATP [cytosol] + H2O [cytosol] + Sn-Glycero-3-phosphoethanolamine [periplasm] → ADP [cytosol] + Sn-Glycero-3-phosphoethanolamine [cytosol] + H+ [cytosol] + Phosphate [cytosol] | several | - | - | -
Sn-glycerol-3-phosphoglycerol transport via ABC system (periplasm) | ATP [cytosol] + H2O [cytosol] + Glycerophosphoglycerol [periplasm] → ADP [cytosol] + Glycerophosphoglycerol [cytosol] + H+ [cytosol] + Phosphate [cytosol] | several | - | - | -
L-glutamate transport via proton symport, reversible (periplasm) | L-Glutamate [periplasm] + H+ [periplasm] ⇌ L-Glutamate [cytosol] + H+ [cytosol] | several | - | WP_012390358.1 | -
Glycerol-3-phosphate : phosphate antiporter (periplasm) | Phosphate [cytosol] + Glycerol 3-phosphate [periplasm] → Glycerol 3-phosphate [cytosol] + Phosphate [periplasm] | several | - | WP_012390012.1 | -
Glycerol transport via channel (periplasm) | Glycerol [cytosol] ⇌ Glycerol [periplasm] | several | - | none (spontaneous) | -
Glutathione export via ABC system (cytoplasm to periplasm) | ATP [cytosol] + Reduced glutathione [cytosol] + H2O [cytosol] → ADP [cytosol] + H+ [cytosol] + Phosphate [cytosol] + Reduced glutathione [periplasm] | several | - | WP_012388347.1 | -
Guanine transport via diffusion (periplasm) | Guanine [periplasm] ⇌ Guanine [cytosol] | several | - | - | -
H2O transport via diffusion (periplasm) | H2O [periplasm] ⇌ H2O [cytosol] | several | - | none (spontaneous) | -
Hydrogen transport diffusion (periplasm) | H2 [periplasm] ⇌ H2 [cytosol] | several | - | none (spontaneous) | -
Na+/myo-inositol symporter (periplasm) | Myo-Inositol [periplasm] + Sodium [periplasm] → Myo-Inositol [cytosol] + Sodium [cytosol] | several | - | WP_012388110.1 | -
KDO(2)-lipid IV A transport via ABC system (periplasm) | ATP [cytosol] + H2O [cytosol] + KDO(2)-lipid IV(A) [cytosol] → ADP [cytosol] + H+ [cytosol] + Phosphate [cytosol] + KDO(2)-lipid IV(A) [periplasm] | several | - | WP_012387096.1 | -
Melibiose transport in via symport (periplasm) | H+ [periplasm] + Melibiose [periplasm] → H+ [cytosol] + Melibiose [cytosol] | several | - | WP_041769960.1 | -
Methanol reversible transport via diffusion (periplasm) | Methanol [periplasm] ⇌ Methanol [cytosol] | several | - | none (spontaneous) | -
Ammonium transport out via K+ antiport (periplasm) | Potassium [cytosol] + Ammonium [periplasm] → Ammonium [cytosol] + Potassium [periplasm] | several | - | WP_012387810.1 | -
Oxalate:Formate antiporter (periplasm) | Formate [cytosol] + Oxalate [periplasm] ⇌ Oxalate [cytosol] + Formate [periplasm] | several | - | - | -
Phosphatidate transport via ABC system (n-C12:0, periplasm) | ATP [cytosol] + H2O [cytosol] + 1,2-didodecanoyl-sn-glycerol 3-phosphate [cytosol] → ADP [cytosol] + H+ [cytosol] + Phosphate [cytosol] + 1,2-didodecanoyl-sn-glycerol 3-phosphate [periplasm] | several | - | WP_012387096.1 or WP_012387390.1 | -
Phosphatidate transport via ABC system (n-C14:0, periplasm) | ATP [cytosol] + H2O [cytosol] + 1,2-ditetradecanoyl-sn-glycerol 3-phosphate [cytosol] → ADP [cytosol] + H+ [cytosol] + Phosphate [cytosol] + 1,2-ditetradecanoyl-sn-glycerol 3-phosphate [periplasm] | several | - | WP_012387096.1 or WP_012387390.1 | -
Phosphatidate transport via ABC system (n-C14:1, periplasm) | ATP [cytosol] + H2O [cytosol] + 1,2-ditetradec-7-enoyl-sn-glycerol 3-phosphate [cytosol] → ADP [cytosol] + H+ [cytosol] + Phosphate [cytosol] + 1,2-ditetradec-7-enoyl-sn-glycerol 3-phosphate [periplasm] | several | - | WP_012387096.1 or WP_012387390.1 | -
Phosphatidate transport via ABC system (n-C16:0, periplasm) | ATP [cytosol] + H2O [cytosol] + 1,2-dihexadecanoyl-sn-glycerol 3-phosphate [cytosol] → ADP [cytosol] + H+ [cytosol] + Phosphate [cytosol] + 1,2-dihexadecanoyl-sn-glycerol 3-phosphate [periplasm] | several | - | WP_012387096.1 or WP_012387390.1 | -
Phosphatidate transport via ABC system (n-C16:1, periplasm) | ATP [cytosol] + H2O [cytosol] + 1,2-dihexadec-9-enoyl-sn-glycerol 3-phosphate [cytosol] → ADP [cytosol] + H+ [cytosol] + Phosphate [cytosol] + 1,2-dihexadec-9-enoyl-sn-glycerol 3-phosphate [periplasm] | several | - | WP_012387096.1 or WP_012387390.1 | -
Phosphatidate transport via ABC system (n-C18:0, periplasm) | ATP [cytosol] + H2O [cytosol] + 1,2-dioctadecanoyl-sn-glycerol 3-phosphate [cytosol] → ADP [cytosol] + H+ [cytosol] + Phosphate [cytosol] + 1,2-dioctadecanoyl-sn-glycerol 3-phosphate [periplasm] | several | - | WP_012387096.1 or WP_012387390.1 | -
Phosphatidate transport via ABC system (n-C18:1, periplasm) | ATP [cytosol] + H2O [cytosol] + 1,2-dioctadec-11-enoyl-sn-glycerol 3-phosphate [cytosol] → ADP [cytosol] + H+ [cytosol] + Phosphate [cytosol] + 1,2-dioctadec-11-enoyl-sn-glycerol 3-phosphate [periplasm] | several | - | WP_012387096.1 or WP_012387390.1 | -
Phosphatidylethanolamine transport via ABC system (n-C12:0, periplasm) | ATP [cytosol] + H2O [cytosol] + Phosphatidylethanolamine (didodecanoyl, n-C12:0) [cytosol] → ADP [cytosol] + H+ [cytosol] + Phosphate [cytosol] + Phosphatidylethanolamine (didodecanoyl, n-C12:0) [periplasm] | several | - | WP_012387096.1 or WP_012387390.1 | -
Phosphatidylethanolamine transport via ABC system (n-C14:0, periplasm) | ATP [cytosol] + H2O [cytosol] + Phosphatidylethanolamine (ditetradecanoyl, n-C14:0) [cytosol] → ADP [cytosol] + H+ [cytosol] + Phosphate [cytosol] + Phosphatidylethanolamine (ditetradecanoyl, n-C14:0) [periplasm] | several | - | WP_012387096.1 or WP_012387390.1 | -
Phosphatidylethanolamine transport via ABC system (n-C14:1, periplasm) | ATP [cytosol] + H2O [cytosol] + Phosphatidylethanolamine (ditetradec-7-enoyl, n-C14:1) [cytosol] → ADP [cytosol] + H+ [cytosol] + Phosphate [cytosol] + Phosphatidylethanolamine (ditetradec-7-enoyl, n-C14:1) [periplasm] | several | - | WP_012387096.1 or WP_012387390.1 | -
Phosphatidylethanolamine transport via ABC system (n-C16:0, periplasm) | ATP [cytosol] + H2O [cytosol] + Phosphatidylethanolamine (dihexadecanoyl, n-C16:0) [cytosol] → ADP [cytosol] + H+ [cytosol] + Phosphate [cytosol] + Phosphatidylethanolamine (dihexadecanoyl, n-C16:0) [periplasm] | several | - | WP_012387096.1 or WP_012387390.1 | -
Phosphatidylethanolamine transport via ABC system (n-C16:1, periplasm) | ATP [cytosol] + H2O [cytosol] + Phosphatidylethanolamine (dihexadec-9enoyl, n-C16:1) [cytosol] → ADP [cytosol] + H+ [cytosol] + Phosphate [cytosol] + Phosphatidylethanolamine (dihexadec-9enoyl, n-C16:1) [periplasm] | several | - | WP_012387096.1 or WP_012387390.1 | -
Phosphatidylethanolamine transport via ABC system (n-C18:0, periplasm) | ATP [cytosol] + H2O [cytosol] + Phosphatidylethanolamine (dioctadecanoyl, n-C18:0) [cytosol] → ADP [cytosol] + H+ [cytosol] + Phosphate [cytosol] + Phosphatidylethanolamine (dioctadecanoyl, n-C18:0) [periplasm] | several | - | WP_012387096.1 or WP_012387390.1 | -
Phosphatidylethanolamine transport via ABC system (n-C18:1, periplasm) | ATP [cytosol] + H2O [cytosol] + Phosphatidylethanolamine (dioctadec-11-enoyl, n-C18:1) [cytosol] → ADP [cytosol] + H+ [cytosol] + Phosphate [cytosol] + Phosphatidylethanolamine (dioctadec-11-enoyl, n-C18:1) [periplasm] | several | - | WP_012387096.1 or WP_012387390.1 | -
Phosphatidylglycerol transport via ABC system (n-C12:0, periplasm) | ATP [cytosol] + H2O [cytosol] + Phosphatidylglycerol (didodecanoyl, n-C12:0) [cytosol] → ADP [cytosol] + H+ [cytosol] + Phosphate [cytosol] + Phosphatidylglycerol (didodecanoyl, n-C12:0) [periplasm] | several | - | WP_012387096.1 or WP_012387390.1 | -
Phosphatidylglycerol transport via ABC system (n-C14:0, periplasm) | ATP [cytosol] + H2O [cytosol] + Phosphatidylglycerol (ditetradecanoyl, n-C14:0) [cytosol] → ADP [cytosol] + H+ [cytosol] + Phosphate [cytosol] + Phosphatidylglycerol (ditetradecanoyl, n-C14:0) [periplasm] | several | - | WP_012387096.1 or WP_012387390.1 | -
Phosphatidylglycerol transport via ABC system (n-C14:1, periplasm) | ATP [cytosol] + H2O [cytosol] + Phosphatidylglycerol (ditetradec-7-enoyl, n-C14:1) [cytosol] → ADP [cytosol] + H+ [cytosol] + Phosphate [cytosol] + Phosphatidylglycerol (ditetradec-7-enoyl, n-C14:1) [periplasm] | several | - | WP_012387096.1 or WP_012387390.1 | -
Phosphatidylglycerol transport via ABC system (n-C16:0, periplasm) | ATP [cytosol] + H2O [cytosol] + Phosphatidylglycerol (dihexadecanoyl, n-C16:0) [cytosol] → ADP [cytosol] + H+ [cytosol] + Phosphate [cytosol] + Phosphatidylglycerol (dihexadecanoyl, n-C16:0) [periplasm] | several | - | WP_012387096.1 or WP_012387390.1 | -
Phosphatidylglycerol transport via ABC system (n-C16:1, periplasm) | ATP [cytosol] + H2O [cytosol] + Phosphatidylglycerol (dihexadec-9-enoyl, n-C16:1) [cytosol] → ADP [cytosol] + H+ [cytosol] + Phosphate [cytosol] + Phosphatidylglycerol (dihexadec-9-enoyl, n-C16:1) [periplasm] | several | - | WP_012387096.1 or WP_012387390.1 | -
Phosphatidylglycerol transport via ABC system (n-C18:0, periplasm) | ATP [cytosol] + H2O [cytosol] + Phosphatidylglycerol (dioctadecanoyl, n-C18:0) [cytosol] → ADP [cytosol] + H+ [cytosol] + Phosphate [cytosol] + Phosphatidylglycerol (dioctadecanoyl, n-C18:0) [periplasm] | several | - | WP_012387096.1 or WP_012387390.1 | -
Phosphatidylglycerol transport via ABC system (n-C18:1, periplasm) | ATP [cytosol] + H2O [cytosol] + Phosphatidylglycerol (dioctadec-11-enoyl, n-C18:1) [cytosol] → ADP [cytosol] + H+ [cytosol] + Phosphate [cytosol] + Phosphatidylglycerol (dioctadec-11-enoyl, n-C18:1) [periplasm] | several | - | WP_012387096.1 or WP_012387390.1 | -
Phosphatidylglycerophosphate transport via ABC system (n-C12:0, periplasm) | ATP [cytosol] + H2O [cytosol] + Phosphatidylglycerophosphate (didodecanoyl, n-C12:0) [cytosol] → ADP [cytosol] + H+ [cytosol] + Phosphate [cytosol] + Phosphatidylglycerophosphate (didodecanoyl, n-C12:0) [periplasm] | several | - | WP_012387096.1 or WP_012387390.1 | -
Phosphatidylglycerophosphate transport via ABC system (n-C14:0, periplasm) | ATP [cytosol] + H2O [cytosol] + Phosphatidylglycerophosphate (ditetradecanoyl, n-C14:0) [cytosol] → ADP [cytosol] + H+ [cytosol] + Phosphate [cytosol] + Phosphatidylglycerophosphate (ditetradecanoyl, n-C14:0) [periplasm] | several | - | WP_012387096.1 or WP_012387390.1 | -
Phosphatidylglycerophosphate transport via ABC system (n-C14:1, periplasm) | ATP [cytosol] + H2O [cytosol] + Phosphatidylglycerophosphate (ditetradec-7-enoyl, n-C14:1) [cytosol] → ADP [cytosol] + H+ [cytosol] + Phosphate [cytosol] + Phosphatidylglycerophosphate (ditetradec-7-enoyl, n-C14:1) [periplasm] | several | - | WP_012387096.1 or WP_012387390.1 | -
Phosphatidylglycerophosphate transport via ABC system (n-C16:0, periplasm) | ATP [cytosol] + H2O [cytosol] + Phosphatidylglycerophosphate (dihexadecanoyl, n-C16:0) [cytosol] → ADP [cytosol] + H+ [cytosol] + Phosphate [cytosol] + Phosphatidylglycerophosphate (dihexadecanoyl, n-C16:0) [periplasm] | several | - | WP_012387096.1 or WP_012387390.1 | -
Phosphatidylglycerophosphate transport via ABC system (n-C16:1, periplasm) | ATP [cytosol] + H2O [cytosol] + Phosphatidylglycerophosphate (dihexadec-9-enoyl, n-C16:1) [cytosol] → ADP [cytosol] + H+ [cytosol] + Phosphate [cytosol] + Phosphatidylglycerophosphate (dihexadec-9-enoyl, n-C16:1) [periplasm] | several | - | WP_012387096.1 or WP_012387390.1 | -
Phosphatidylglycerophosphate transport via ABC system (n-C18:0, periplasm) | ATP [cytosol] + H2O [cytosol] + Phosphatidylglycerophosphate (dioctadecanoyl, n-C18:0) [cytosol] → ADP [cytosol] + H+ [cytosol] + Phosphate [cytosol] + Phosphatidylglycerophosphate (dioctadecanoyl, n-C18:0) [periplasm] | several | - | WP_012387096.1 or WP_012387390.1 | -
Phosphatidylglycerophosphate transport via ABC system (n-C18:1, periplasm) | ATP [cytosol] + H2O [cytosol] + Phosphatidylglycerophosphate (dioctadec-11-enoyl, n-C18:1) [cytosol] → ADP [cytosol] + H+ [cytosol] + Phosphate [cytosol] + Phosphatidylglycerophosphate (dioctadec-11-enoyl, n-C18:1) [periplasm] | several | - | WP_012387096.1 or WP_012387390.1 | -
Phosphate transport in via three Na+ symporter (periplasm) | 3 Sodium [periplasm] + Phosphate [periplasm] → 3 Sodium [cytosol] + Phosphate [cytosol] | several | - | WP_012390049.1 | -
Na+/Propionate symporter (periplasm) | Sodium [periplasm] + Propionate (n-C3:0) [periplasm] → Sodium [cytosol] + Propionate (n-C3:0) [cytosol] | several | - | - | -
Propanol transport in via proton symport (periplasm) | H+ [periplasm] + 1-Propanol [periplasm] → H+ [cytosol] + 1-Propanol [cytosol] | several | - | - | -
L-Prolinylglycine (Pro-Gly) transport via ABC system (periplasm) | ATP [cytosol] + H2O [cytosol] + L-Prolinylglycine [periplasm] → ADP [cytosol] + H+ [cytosol] + Phosphate [cytosol] + L-Prolinylglycine [cytosol] | several | - | - | -
Putrescine transport via ABC system (periplasm) | ATP [cytosol] + H2O [cytosol] + Putrescine [periplasm] → ADP [cytosol] + H+ [cytosol] + Phosphate [cytosol] + Putrescine [cytosol] | several | 3.6.3.31 | WP_012388483.1 or (WP_012389589.1 and WP_012389590.1 and WP_012389591.1 and WP_012389592.1) | -
Putrescine transport in via proton symport | H+ [periplasm] + Putrescine [periplasm] → H+ [cytosol] + Putrescine [cytosol] | several | - | WP_012388868.1 | -
Pyridoxamine import | Pyridoxamine [periplasm] → Pyridoxamine [cytosol] | several | - | - | -
Sulfite transport via ABC system (periplasm) | ATP [cytosol] + H2O [cytosol] + Sulfite [periplasm] → ADP [cytosol] + H+ [cytosol] + Phosphate [cytosol] + Sulfite [cytosol] | several | - | WP_012388182.1 and WP_012388183.1 and WP_012388185.1 and WP_041769981.1 | -
D Tartrate facilitated transport periplasm | D-tartrate [periplasm] ⇌ D-tartrate [cytosol] | several | - | - | -
Taurine transport via ABC system (periplasm) | ATP [cytosol] + H2O [cytosol] + Taurine [periplasm] → ADP [cytosol] + H+ [cytosol] + Phosphate [cytosol] + Taurine [cytosol] | several | 3.6.3.36 | - | -
UHBZ1t LPAREN pp RPAREN | H+ [periplasm] + 4-Hydroxybenzoate [periplasm] ⇌ 4-Hydroxybenzoate [cytosol] + H+ [cytosol] | several | - | WP_012389887.1 | -
Arsenate reversible transport via symport (periplasm) | H+ [periplasm] + Arsenate [periplasm] ⇌ Arsenate [cytosol] + H+ [cytosol] | several | - | - | -
Arsenate transporter via sodium antiport (periplasm) | Arsenate [cytosol] + Sodium [periplasm] → Sodium [cytosol] + Arsenate [periplasm] | several | - | WP_012389801.1 | -
Indole transport via proton symport, irreversible (periplasm) | H+ [cytosol] + Indole [cytosol] → H+ [periplasm] + Indole [periplasm] | several | - | WP_012390308.1 or (WP_012390308.1 and WP_012390309.1) | -
Indole transport via proton symport, reversible (periplasm) | H+ [periplasm] + Indole [periplasm] ⇌ H+ [cytosol] + Indole [cytosol] | several | - | - | -
Spermidine transport via ABC system (periplasm) | ATP [cytosol] + H2O [cytosol] + Spermidine [periplasm] → ADP [cytosol] + H+ [cytosol] + Phosphate [cytosol] + Spermidine [cytosol] | several | 3.6.3.31 | WP_012389589.1 and WP_012389590.1 and WP_012389591.1 and WP_012389592.1 | -
Spermidine transport out via proton antiport (periplasm) | Spermidine [cytosol] + H+ [periplasm] → H+ [cytosol] + Spermidine [periplasm] | several | - | - | -

Genes: WP_012389887.1, WP_012389801.1, WP_012390358.1, WP_012388182.1, WP_012388183.1, WP_012388185.1, WP_041769981.1, WP_012389083.1, WP_012389043.1, WP_012390012.1, WP_012388347.1, WP_012390308.1, WP_012390309.1, WP_012388110.1, WP_012387096.1, WP_041769960.1, WP_012387810.1, WP_012387390.1, WP_012390049.1, WP_012388483.1, WP_012389589.1, WP_012389590.1, WP_012389591.1, WP_012389592.1, WP_012388868.1